Pentose phosphate pathway - Chlorobium phaeovibrioides
KEGG pathway pvi00030
Organism: Chlorobium phaeovibrioides (Prokaryotes > Bacteria > Chlorobiota > Chlorobium)
Derived from the reference map by orthology, which does not show that the pathway is active here.
Class: Metabolism > Carbohydrate metabolism

[Pentose phosphate pathway (Pentose phosphate cycle) (module M00004, complete in this genome)]
Step 1: beta-D-Glucose 6-phosphate => D-Glucono-1,5-lactone 6-phosphate. beta-D-Glucose 6-phosphate + NADP+ <=> D-Glucono-1,5-lactone 6-phosphate + NADPH + H+ (R02736, EC 1.1.1.363, 1.1.1.49). Catalysed by glucose-6-phosphate 1-dehydrogenase: Cvib_0375. Alternatively: beta-D-Glucose 6-phosphate + NAD+ <=> D-Glucono-1,5-lactone 6-phosphate + NADH + H+ (R10907, EC 1.1.1.363). Catalysed by glucose-6-phosphate 1-dehydrogenase: Cvib_0375.
Step 2: D-Glucono-1,5-lactone 6-phosphate => 6-Phospho-D-gluconate. D-Glucono-1,5-lactone 6-phosphate + H2O <=> 6-Phospho-D-gluconate (R02035, EC 3.1.1.31). Catalysed by 6-phosphogluconolactonase: Cvib_0376.
Step 3: 6-Phospho-D-gluconate => D-Ribulose 5-phosphate. 6-Phospho-D-gluconate + NADP+ <=> D-Ribulose 5-phosphate + CO2 + NADPH + H+ (R01528, EC 1.1.1.44). Catalysed by 6-phosphogluconate dehydrogenase: Cvib_0374. Alternatively: 6-Phospho-D-gluconate + NAD+ <=> D-Ribulose 5-phosphate + CO2 + NADH + H+ (R10221, EC 1.1.1.343). Catalysed by 6-phosphogluconate dehydrogenase: Cvib_0374.
Step 4: D-Ribulose 5-phosphate <=> D-Xylulose 5-phosphate (R01529, EC 5.1.3.1). Catalysed by ribulose-phosphate 3-epimerase: Cvib_1438.
Step 5: From the product of step 3: D-Ribulose 5-phosphate <=> D-Ribose 5-phosphate. D-Ribose 5-phosphate <=> D-Ribulose 5-phosphate (R01056, EC 5.3.1.6). Catalysed by ribose 5-phosphate isomerase B: Cvib_0896.
Step 6: D-Ribose 5-phosphate + D-Xylulose 5-phosphate <=> Sedoheptulose 7-phosphate + D-Glyceraldehyde 3-phosphate. Sedoheptulose 7-phosphate + D-Glyceraldehyde 3-phosphate <=> D-Ribose 5-phosphate + D-Xylulose 5-phosphate (R01641, EC 2.2.1.1). Catalysed by transketolase: Cvib_0765, Cvib_1035.
Step 7: Sedoheptulose 7-phosphate + D-Glyceraldehyde 3-phosphate <=> D-Erythrose 4-phosphate + D-Fructose 6-phosphate (R08575, EC 2.2.1.2). Catalysed by transaldolase: Cvib_1728.
Step 8: D-Erythrose 4-phosphate + D-Xylulose 5-phosphate <=> D-Fructose 6-phosphate + D-Glyceraldehyde 3-phosphate. D-Fructose 6-phosphate + D-Glyceraldehyde 3-phosphate <=> D-Erythrose 4-phosphate + D-Xylulose 5-phosphate (R01067, EC 2.2.1.1). Catalysed by transketolase: Cvib_0765, Cvib_1035.
Step 9: D-Fructose 6-phosphate <=> alpha-D-Glucose 6-phosphate. alpha-D-Glucose 6-phosphate <=> D-Fructose 6-phosphate (R13199, EC 5.3.1.9). Catalysed by glucose-6-phosphate isomerase: Cvib_0791.
Step 10: alpha-D-Glucose 6-phosphate <=> beta-D-Glucose 6-phosphate (R02739, EC 5.3.1.9). Catalysed by glucose-6-phosphate isomerase: Cvib_0791.

[Formaldehyde assimilation, ribulose monophosphate pathway (module M00345, partly present)]
Step 1: D-Ribulose 5-phosphate + Formaldehyde <=> D-arabino-Hex-3-ulose 6-phosphate. Reaction R05338. No gene is listed for this step.
Step 2: D-arabino-Hex-3-ulose 6-phosphate <=> D-Fructose 6-phosphate. Reaction R05339. No gene is listed for this step.
Step 3: D-Fructose 6-phosphate => D-Fructose 1,6-bisphosphate. ATP + D-Fructose 6-phosphate <=> ADP + D-Fructose 1,6-bisphosphate (R00756, EC 2.7.1.11). Catalysed by 6-phosphofructokinase 1: Cvib_1390, Cvib_1665.
Step 4: D-Fructose 1,6-bisphosphate <=> D-Glyceraldehyde 3-phosphate. D-Fructose 1,6-bisphosphate <=> Glycerone phosphate + D-Glyceraldehyde 3-phosphate (R01068, EC 4.1.2.13). Catalysed by fructose-bisphosphate aldolase, class II: Cvib_0892.

[Further reactions]
  D-Ribose 5-phosphate <=> 5-Phospho-alpha-D-ribose 1-diphosphate. ATP + D-Ribose 5-phosphate <=> AMP + 5-Phospho-alpha-D-ribose 1-diphosphate (R01049, EC 2.7.6.1). Catalysed by ribose-phosphate pyrophosphokinase: Cvib_0712.
  D-Fructose 1,6-bisphosphate => D-Fructose 6-phosphate. D-Fructose 1,6-bisphosphate + H2O <=> D-Fructose 6-phosphate + Orthophosphate (R00762, EC 3.1.3.11). Catalysed by fructose-1,6-bisphosphatase I: Cvib_0509.
  alpha-D-Glucose 6-phosphate <=> beta-D-Fructose 6-phosphate (R02740, EC 5.3.1.9). Catalysed by glucose-6-phosphate isomerase: Cvib_0791.
  beta-D-Glucose <=> D-Glucono-1,5-lactone. beta-D-Glucose + NAD+ <=> D-Glucono-1,5-lactone + NADH + H+ (R01520, EC 1.1.1.47). Catalysed by glucose 1-dehydrogenase: Cvib_0465.
  beta-D-Glucose <=> D-Glucono-1,5-lactone. beta-D-Glucose + NADP+ <=> D-Glucono-1,5-lactone + NADPH + H+ (R01521, EC 1.1.1.47). Catalysed by glucose 1-dehydrogenase: Cvib_0465.

[Modules complete in this genome]
  Pentose phosphate pathway (Pentose phosphate cycle) (M00004)
  PRPP biosynthesis, ribose-5P => PRPP (M00005)
  Pentose phosphate pathway, oxidative phase, glucose-6P => ribulose-5P (M00006)
  Pentose phosphate pathway, non-oxidative phase, fructose-6P => ribose-5P (M00007)
